One subsystem of AGORA2 Escherichia coli ERR2221128, a genome-scale metabolic model of Escherichia coli ERR2221128, version 2.01: 6 reactions and 7 genes.

reaction | equation | compartment | EC | gene rule | PMID
L-ascorbate 6-phosphate lactonase | L-ascorbate-6-phosphate + H2O -> 3-keto-L-gulonate-6-phosphate + H+ | cytosol | 3.1.1.- | ERR2221128.contigs.RAST.CDS.4583 | -
galactarate dehydratase | D-Galactarate -> 5-Dehydro-4-deoxy-D-glucarate + H2O | cytosol | 4.2.1.42 | ERR2221128.contigs.RAST.CDS.1188 or ERR2221128.contigs.RAST.CDS.116 or ERR2221128.contigs.RAST.CDS.115 or ERR2221128.contigs.RAST.CDS.117 | -
5-dehydro-4-deoxyglucarate aldolase | 5-Dehydro-4-deoxy-D-glucarate -> 2-Hydroxy-3-oxopropanoate + Pyruvate | cytosol | 4.1.2.20 | ERR2221128.contigs.RAST.CDS.1191 | -
2-dehydro-3-deoxyglucarate aldolase (EC 4.1.2.20) | 2-Hydroxy-3-oxopropanoate + Pyruvate <-> 2-Dehydro-3-deoxy-D-glucarate | cytosol | 4.1.2.20 | ERR2221128.contigs.RAST.CDS.1191 | -
glucarate dehydratase | D-glucarate(2-) -> 5-Dehydro-4-deoxy-D-glucarate + H2O | cytosol | 4.2.1.40 | ERR2221128.contigs.RAST.CDS.680 | -
D-glucarate hydro-lyase | D-glucarate(2-) -> 2-Dehydro-3-deoxy-D-glucarate + H2O | cytosol | 4.2.1.40 | ERR2221128.contigs.RAST.CDS.680 | -

Subsystem: Ascorbate and aldarate metabolism